Organism: Mycobacteroides stephanolepidis. Proteins placed by automatic annotation (unreviewed entries).

Member: phosphatidylglycerol--prolipoprotein diacylglyceryl transferase (EC 2.5.1.145). Genes: lgt_1 (MSTE_02574, A0A1Z4EY34)
  L-cysteinyl-[prolipoprotein] + a 1,2-diacyl-sn-glycero-3-phospho-(1'-sn-glycerol) = an S-1,2-diacyl-sn-glyceryl-L-cysteinyl-[prolipoprotein] + sn-glycerol 1-phosphate + H(+) [RHEA:56712]

Pathway: lipoprotein biosynthesis (diacylglyceryl transfer) (protein modification) in Mycobacteroides stephanolepidis.
